Novobiocin biosynthesis - Allostella sp. ATCC 35155
KEGG pathway stel00401
Organism: Allostella sp. ATCC 35155 (Prokaryotes > Bacteria > Alphaproteobacteria > Allostella)
Genes are placed on KEGG's reference pathway by orthology. The organism may not use every step.
Class: Metabolism > Biosynthesis of other secondary metabolites

Reactions
* L-Tyrosine <=> 3-(4-Hydroxyphenyl)pyruvate. L-Tyrosine + 2-Oxoglutarate <=> 3-(4-Hydroxyphenyl)pyruvate + L-Glutamate (R00734, EC 2.6.1.1, 2.6.1.9). Catalysed by aspartate aminotransferase: aatA (STAQ_06150), STAQ_23230; histidinol-phosphate aminotransferase: hisC_2 (STAQ_44550), hisC_1 (STAQ_04000).
* Prephenate => 3-(4-Hydroxyphenyl)pyruvate. Prephenate + NAD+ <=> 3-(4-Hydroxyphenyl)pyruvate + CO2 + NADH + H+ (R01728, EC 1.3.1.12). Catalysed by cyclohexadieny/prephenate dehydrogenase: tyrC_1 (STAQ_44560), tyrC_2 (STAQ_44570).
